Sult1c2
Organism: Rattus norvegicus (translated from human by orthology)
Identifier: A0A0G2JUM0

Regulation collected from pathway and interaction resources:
1. A6KC47 induces transcription of Sult1c2 [ExTRI, NTNU.Curated; PMID 24335393]
2. Nr1h3 induces transcription of Sult1c2 [ExTRI, NTNU.Curated; PMID 24335393]
3. Tfe3 induces transcription of Sult1c2 [GOA; PMID 21209915]
4. Binding partners, no direction known: Sult1c2 [HINT, HPRD; PMID 16804942, 7642552]